EMBL GEMs bacterium MS4: Glycerophospholipid metabolism
Organism: bacterium MS4
72 reactions and 11 genes.
The model file names no subsystems; reactions are grouped by the subsystem or pathway that their identifiers have in BiGG, VMH, KEGG or MetaCyc, so a group may be only a fragment of its pathway.

reaction | equation | compartment | EC | gene rule | PMID
2-acyl-glycerophospho-ethanolamine acyltransferase (n-C16:0) | 2-Acyl-sn-glycero-3-phosphoethanolamine (n-C16:0) + ATP + Hexadecanoate (n-C16:0) → AMP + Phosphatidylethanolamine (dihexadecanoyl, n-C16:0) + Diphosphate | cytosol | 2.3.1.40 | - | -
2-acyl-glycerophospho-ethanolamine acyltransferase (n-C18:0) | 2-Acyl-sn-glycero-3-phosphoethanolamine (n-C18:0) + ATP + Octadecanoate (n-C18:0) → AMP + Phosphatidylethanolamine (dioctadecanoyl, n-C18:0) + Diphosphate | cytosol | 2.3.1.40 | - | -
2-acyl-glycerophospho-glycerol acyltransferase (n-C16:0) | 2-Acyl-sn-glycero-3-phosphoglycerol (n-C16:0) + ATP + Hexadecanoate (n-C16:0) → AMP + Phosphatidylglycerol (dihexadecanoyl, n-C16:0) + Diphosphate | cytosol | - | - | -
2-acyl-glycerophospho-glycerol acyltransferase (n-C18:0) | 2-Acyl-sn-glycero-3-phosphoglycerol (n-C18:0) + ATP + Octadecanoate (n-C18:0) → AMP + Phosphatidylglycerol (dioctadecanoyl, n-C18:0) + Diphosphate | cytosol | - | - | -
Acyl-(acyl carrier protein):phosphate acyltransferase (C14:1) | H+ + Phosphate + Cis-tetradec-7-enoyl-[acyl-carrier protein] (n-C14:1) → Acyl carrier protein + Tetradecanoyl-phosphate (n-C14:1) | cytosol | - | - | -
Acylphosphatase (C14:1) | H2O + Tetradecanoyl-phosphate (n-C14:1) → 2 H+ + Phosphate + Tetradecenoate (n-C14:1) | cytosol | - | WP_038325705.1 | -
2-acyl-glycerophospho-ethanolamine acyltransferase (n-C14:1) | 2-Acyl-sn-glycero-3-phosphoethanolamine (n-C14:1) + ATP + Tetradecenoate (n-C14:1) → AMP + Phosphatidylethanolamine (ditetradec-7-enoyl, n-C14:1) + Diphosphate | cytosol | - | - | -
Acyl-(acyl carrier protein):phosphate acyltransferase (C16:1) | H+ + Cis-hexadec-9-enoyl-[acyl-carrier protein] (n-C16:1) + Phosphate → Acyl carrier protein + Hexadecanoyl-phosphate (n-C16:1) | cytosol | - | - | -
Acylphosphatase (C16:1) | H2O + Hexadecanoyl-phosphate (n-C16:1) → 2 H+ + Hexadecenoate (n-C16:1) + Phosphate | cytosol | - | WP_038325705.1 | -
2-acyl-glycerophospho-ethanolamine acyltransferase (n-C16:1) | 2-Acyl-sn-glycero-3-phosphoethanolamine (n-C16:1) + ATP + Hexadecenoate (n-C16:1) → AMP + Phosphatidylethanolamine (dihexadec-9enoyl, n-C16:1) + Diphosphate | cytosol | - | - | -
2-acyl-glycerophospho-glycerol acyltransferase (n-C16:1) | 2-Acyl-sn-glycero-3-phosphoglycerol (n-C16:1) + ATP + Hexadecenoate (n-C16:1) → AMP + Phosphatidylglycerol (dihexadec-9-enoyl, n-C16:1) + Diphosphate | cytosol | - | - | -
Aldose reductase (acetol) | Acetol + H+ + Nicotinamide adenine dinucleotide - reduced → (R)-Propane-1,2-diol + Nicotinamide adenine dinucleotide | cytosol | - | WP_038325609.1 | -
Diacylglycerol kinase (n-C14:0) | 1,2-Diacyl-sn-glycerol (ditetradecanoyl, n-C14:0) + ATP → ADP + H+ + 1,2-ditetradecanoyl-sn-glycerol 3-phosphate | cytosol | - | - | -
CDP-diacylglycerol synthetase (n-C14:0) | CTP + H+ + 1,2-ditetradecanoyl-sn-glycerol 3-phosphate → CDP-1,2-ditetradecanoylglycerol + Diphosphate | cytosol | 2.7.7.41 | WP_038326206.1 | -
Phosphatidylglycerol synthase (n-C14:0) | CDP-1,2-ditetradecanoylglycerol + Glycerol 3-phosphate → CMP + H+ + Phosphatidylglycerophosphate (ditetradecanoyl, n-C14:0) | cytosol | - | WP_038322581.1 or WP_038325984.1 | -
Phosphatidylglycerol phosphate phosphatase (n-C14:0) | H2O + Phosphatidylglycerophosphate (ditetradecanoyl, n-C14:0) → Phosphatidylglycerol (ditetradecanoyl, n-C14:0) + Phosphate | cytosol | - | - | -
Lysophospholipase L2 (2-acylglycerophosphoethanolamine, n-C18:1) | 2-Acyl-sn-glycero-3-phosphoethanolamine (n-C18:1) + H2O → Sn-Glycero-3-phosphoethanolamine + H+ + Octadecenoate (n-C18:1) | cytosol | - | - | -
Glycerophosphodiester phosphodiesterase (Glycerophosphoethanolamine) | Sn-Glycero-3-phosphoethanolamine + H2O → Ethanolamine + Glycerol 3-phosphate + H+ | cytosol | 3.1.4.46 | WP_038322637.1 | -
Glycerol-3-phosphate acyltransferase (C12:0) | Dodecanoyl-ACP (n-C12:0ACP) + Glycerol 3-phosphate → 1-dodecanoyl-sn-glycerol 3-phosphate + Acyl carrier protein | cytosol | 2.3.1.15 | WP_042081926.1 | -
1-tetradecanoyl-sn-glycerol 3-phosphate O-acyltransferase (n-C12:0) | 1-dodecanoyl-sn-glycerol 3-phosphate + Dodecanoyl-ACP (n-C12:0ACP) → Acyl carrier protein + 1,2-didodecanoyl-sn-glycerol 3-phosphate | cytosol | 2.3.1.51 | - | -
CDP-diacylglycerol synthetase (n-C12:0) | CTP + H+ + 1,2-didodecanoyl-sn-glycerol 3-phosphate → CDP-1,2-didodecanoylglycerol + Diphosphate | cytosol | 2.7.7.41 | WP_038326206.1 | -
Phosphatidylglycerol synthase (n-C12:0) | CDP-1,2-didodecanoylglycerol + Glycerol 3-phosphate → CMP + H+ + Phosphatidylglycerophosphate (didodecanoyl, n-C12:0) | cytosol | 2.7.8.5 | WP_038322581.1 or WP_038325984.1 | -
Phosphatidylglycerol phosphate phosphatase (n-C14:0) | H2O + Phosphatidylglycerophosphate (didodecanoyl, n-C12:0) → Phosphatidylglycerol (didodecanoyl, n-C12:0) + Phosphate | cytosol | 3.1.3.27 | - | -
Glycerol-3-phosphate acyltransferase (C14:0) | Glycerol 3-phosphate + Myristoyl-ACP (n-C14:0ACP) → 1-tetradecanoyl-sn-glycerol 3-phosphate + Acyl carrier protein | cytosol | 2.3.1.15 | WP_042081926.1 | -
1-tetradecanoyl-sn-glycerol 3-phosphate O-acyltransferase (n-C14:0) | 1-tetradecanoyl-sn-glycerol 3-phosphate + Myristoyl-ACP (n-C14:0ACP) → Acyl carrier protein + 1,2-ditetradecanoyl-sn-glycerol 3-phosphate | cytosol | 2.3.1.51 | - | -
Glycerol-3-phosphate acyltransferase (C16:0) | Glycerol 3-phosphate + Palmitoyl-ACP (n-C16:0ACP) → 1-hexadecanoyl-sn-glycerol 3-phosphate + Acyl carrier protein | cytosol | 2.3.1.15 | WP_042081926.1 | -
1-hexadecanoyl-sn-glycerol 3-phosphate O-acyltransferase (n-C16:0) | 1-hexadecanoyl-sn-glycerol 3-phosphate + Palmitoyl-ACP (n-C16:0ACP) → Acyl carrier protein + 1,2-dihexadecanoyl-sn-glycerol 3-phosphate | cytosol | 2.3.1.51 | WP_052010550.1 or WP_052010551.1 | -
CDP-diacylglycerol synthetase (n-C16:0) | CTP + H+ + 1,2-dihexadecanoyl-sn-glycerol 3-phosphate → CDP-1,2-dihexadecanoylglycerol + Diphosphate | cytosol | 2.7.7.41 | WP_038326206.1 | -
Phosphatidylglycerol synthase (n-C16:0) | CDP-1,2-dihexadecanoylglycerol + Glycerol 3-phosphate → CMP + H+ + Phosphatidylglycerophosphate (dihexadecanoyl, n-C16:0) | cytosol | 2.7.8.5 | WP_038322581.1 or WP_038325984.1 | -
Glycerol-3-phosphate acyltransferase (C16:1) | Glycerol 3-phosphate + Cis-hexadec-9-enoyl-[acyl-carrier protein] (n-C16:1) → 1-hexadec-9-enoyl-sn-glycerol 3-phosphate + Acyl carrier protein | cytosol | 2.3.1.15 | WP_042081926.1 | -
1-hexadec-7-enoyl-sn-glycerol 3-phosphate O-acyltransferase (n-C16:1) | 1-hexadec-9-enoyl-sn-glycerol 3-phosphate + Cis-hexadec-9-enoyl-[acyl-carrier protein] (n-C16:1) → Acyl carrier protein + 1,2-dihexadec-9-enoyl-sn-glycerol 3-phosphate | cytosol | 2.3.1.51 | WP_052010550.1 | -
CDP-diacylglycerol synthetase (n-C16:1) | CTP + H+ + 1,2-dihexadec-9-enoyl-sn-glycerol 3-phosphate → CDP-1,2-dihexadec-9-enoylglycerol + Diphosphate | cytosol | 2.7.7.41 | WP_038326206.1 | -
Phosphatidylglycerol synthase (n-C16:1) | CDP-1,2-dihexadec-9-enoylglycerol + Glycerol 3-phosphate → CMP + H+ + Phosphatidylglycerophosphate (dihexadec-9-enoyl, n-C16:1) | cytosol | 2.7.8.5 | WP_038322581.1 or WP_038325984.1 | -
Glycerol-3-phosphate acyltransferase (C18:0) | Glycerol 3-phosphate + Octadecanoyl-ACP (n-C18:0ACP) → 1-octadecanoyl-sn-glycerol 3-phosphate + Acyl carrier protein | cytosol | 2.3.1.15 | WP_042081926.1 | -
1-octadecanoyl-sn-glycerol 3-phosphate O-acyltransferase (n-C18:0) | 1-octadecanoyl-sn-glycerol 3-phosphate + Octadecanoyl-ACP (n-C18:0ACP) → Acyl carrier protein + 1,2-dioctadecanoyl-sn-glycerol 3-phosphate | cytosol | 2.3.1.51 | WP_052010550.1 | -
CDP-diacylglycerol synthetase (n-C18:0) | CTP + H+ + 1,2-dioctadecanoyl-sn-glycerol 3-phosphate → CDP-1,2-dioctadecanoylglycerol + Diphosphate | cytosol | 2.7.7.41 | WP_038326206.1 | -
Phosphatidylglycerol synthase (n-C18:0) | CDP-1,2-dioctadecanoylglycerol + Glycerol 3-phosphate → CMP + H+ + Phosphatidylglycerophosphate (dioctadecanoyl, n-C18:0) | cytosol | 2.7.8.5 | WP_038322581.1 or WP_038325984.1 | -
Glycerol-3-phosphate acyltransferase (C18:1) | Glycerol 3-phosphate + Cis-octadec-11-enoyl-[acyl-carrier protein] (n-C18:1) → 1-octadec-11-enoyl-sn-glycerol 3-phosphate + Acyl carrier protein | cytosol | 2.3.1.15 | WP_042081926.1 | -
1-octadec-7-enoyl-sn-glycerol 3-phosphate O-acyltransferase (n-C18:1) | 1-octadec-11-enoyl-sn-glycerol 3-phosphate + Cis-octadec-11-enoyl-[acyl-carrier protein] (n-C18:1) → Acyl carrier protein + 1,2-dioctadec-11-enoyl-sn-glycerol 3-phosphate | cytosol | 2.3.1.51 | WP_052010550.1 | -
CDP-diacylglycerol synthetase (n-C18:1) | CTP + H+ + 1,2-dioctadec-11-enoyl-sn-glycerol 3-phosphate → CDP-1,2-dioctadec-11-enoylglycerol + Diphosphate | cytosol | 2.7.7.41 | WP_038326206.1 | -
Phosphatidylserine syntase (n-C18:1) | CDP-1,2-dioctadec-11-enoylglycerol + L-Serine → CMP + H+ + Phosphatidylserine (dioctadec-11-enoyl, n-C18:1) | cytosol | 2.7.8.8 | - | -
Phosphatidylserine decarboxylase (n-C18:1) | H+ + Phosphatidylserine (dioctadec-11-enoyl, n-C18:1) → CO2 + Phosphatidylethanolamine (dioctadec-11-enoyl, n-C18:1) | cytosol | 4.1.1.65 | - | -
Glycerol-3-phosphate dehydrogenase (NAD) | Glycerol 3-phosphate + Nicotinamide adenine dinucleotide ⇌ Dihydroxyacetone phosphate + H+ + Nicotinamide adenine dinucleotide - reduced | cytosol | 1.1.1.94 | WP_038322241.1 or WP_038323729.1 | -
Lysophospholipase L2 (2-acylglycerophosphoglycerol, n-C12:0) | 2-Acyl-sn-glycero-3-phosphoglycerol (n-C12:0) + H2O → Dodecanoate (n-C12:0) + Glycerophosphoglycerol + H+ | cytosol | - | - | -
2-acyl-glycerophospho-ethanolamine acyltransferase (n-C12:0) | 2-Acyl-sn-glycero-3-phosphoethanolamine (n-C12:0) + ATP + Dodecanoate (n-C12:0) → AMP + Phosphatidylethanolamine (didodecanoyl, n-C12:0) + Diphosphate | cytosol | - | - | -
Glycerophosphodiester phosphodiesterase (Glycerophosphoglycerol) | Glycerophosphoglycerol + H2O → Glycerol + Glycerol 3-phosphate + H+ | cytosol | 3.1.4.46 | WP_038322637.1 | -
Lysophospholipase L2 (2-acylglycerophosphoglycerol, n-C14:0) | 2-Acyl-sn-glycero-3-phosphoglycerol (n-C14:0) + H2O → Glycerophosphoglycerol + H+ + Tetradecanoate (n-C14:0) | cytosol | - | - | -
2-acyl-glycerophospho-ethanolamine acyltransferase (n-C14:0) | 2-Acyl-sn-glycero-3-phosphoethanolamine (n-C14:0) + ATP + Tetradecanoate (n-C14:0) → AMP + Phosphatidylethanolamine (ditetradecanoyl, n-C14:0) + Diphosphate | cytosol | - | - | -
Lysophospholipase L2 (2-acylglycerophosphoglycerol, n-C16:1) | 2-Acyl-sn-glycero-3-phosphoglycerol (n-C16:1) + H2O → Glycerophosphoglycerol + H+ + Hexadecenoate (n-C16:1) | cytosol | - | - | -
Phosphatidylglycerol phosphate phosphatase (periplasm, n-C14:0) | H2O + Phosphatidylglycerophosphate (ditetradecanoyl, n-C14:0) → Phosphatidylglycerol (ditetradecanoyl, n-C14:0) + Phosphate | periplasm | - | - | -
Cardiolipin synthase (periplasmic, n-C14:0) | 2 Phosphatidylglycerol (ditetradecanoyl, n-C14:0) ⇌ Cardiolipin (tetratetradecanoyl, n-C14:0) + Glycerol | periplasm | - | - | -
Cardiolipin hydrolase (periplasm, n-C14:0) | Cardiolipin (tetratetradecanoyl, n-C14:0) + H2O → H+ + 1,2-ditetradecanoyl-sn-glycerol 3-phosphate + Phosphatidylglycerol (ditetradecanoyl, n-C14:0) | periplasm | - | - | -
Phosphatidate phosphatase (periplasmic, n-C14:0) | H2O + 1,2-ditetradecanoyl-sn-glycerol 3-phosphate → 1,2-Diacyl-sn-glycerol (ditetradecanoyl, n-C14:0) + Phosphate | periplasm | - | - | -
Phospholipase A1 (phosphatidylglycerol, n-C14:0) (periplasm) | H2O + Phosphatidylglycerol (ditetradecanoyl, n-C14:0) → 2-Acyl-sn-glycero-3-phosphoglycerol (n-C14:0) + H+ + Tetradecanoate (n-C14:0) | periplasm | - | - | -
Phosphatidylglycerol phosphate phosphatase (periplasm, n-C16:0) | H2O + Phosphatidylglycerophosphate (dihexadecanoyl, n-C16:0) → Phosphatidylglycerol (dihexadecanoyl, n-C16:0) + Phosphate | periplasm | 3.1.3.27 | - | -
Phospholipase A1 (phosphatidylglycerol, n-C16:0) (periplasm) | H2O + Phosphatidylglycerol (dihexadecanoyl, n-C16:0) → 2-Acyl-sn-glycero-3-phosphoglycerol (n-C16:0) + H+ + Hexadecanoate (n-C16:0) | periplasm | - | - | -
Phospholipase A2 (phosphatidylglycerol, n-C16:0) (periplasm) | H2O + Phosphatidylglycerol (dihexadecanoyl, n-C16:0) → 1-Acyl-sn-glycero-3-phosphoglycerol (n-C16:0) + H+ + Hexadecanoate (n-C16:0) | periplasm | - | - | -
Lysophospholipase L1 (2-acylglycerophosphoglycerol, n-C16:0) (periplasm) | 1-Acyl-sn-glycero-3-phosphoglycerol (n-C16:0) + H2O → Glycerophosphoglycerol + H+ + Hexadecanoate (n-C16:0) | periplasm | - | - | -
Phosphatidylglycerol phosphate phosphatase (periplasm, n-C16:1) | H2O + Phosphatidylglycerophosphate (dihexadec-9-enoyl, n-C16:1) → Phosphatidylglycerol (dihexadec-9-enoyl, n-C16:1) + Phosphate | periplasm | 3.1.3.27 | - | -
Phospholipase A1 (phosphatidylglycerol, n-C16:1) (periplasm) | H2O + Phosphatidylglycerol (dihexadec-9-enoyl, n-C16:1) → 2-Acyl-sn-glycero-3-phosphoglycerol (n-C16:1) + H+ + Hexadecenoate (n-C16:1) | periplasm | - | - | -
Phosphatidylglycerol phosphate phosphatase (periplasm, n-C18:0) | H2O + Phosphatidylglycerophosphate (dioctadecanoyl, n-C18:0) → Phosphatidylglycerol (dioctadecanoyl, n-C18:0) + Phosphate | periplasm | 3.1.3.27 | - | -
Phospholipase A1 (phosphatidylglycerol, n-C18:0) (periplasm) | H2O + Phosphatidylglycerol (dioctadecanoyl, n-C18:0) → 2-Acyl-sn-glycero-3-phosphoglycerol (n-C18:0) + H+ + Octadecanoate (n-C18:0) | periplasm | - | - | -
Phospholipase A2 (phosphatidylglycerol, n-C18:0) (periplasm) | H2O + Phosphatidylglycerol (dioctadecanoyl, n-C18:0) → 1-Acyl-sn-glycero-3-phosphoglycerol (n-C18:0) + H+ + Octadecanoate (n-C18:0) | periplasm | - | - | -
Lysophospholipase L1 (2-acylglycerophosphoglycerol, n-C18:0) (periplasm) | 1-Acyl-sn-glycero-3-phosphoglycerol (n-C18:0) + H2O → Glycerophosphoglycerol + H+ + Octadecanoate (n-C18:0) | periplasm | - | - | -
Phospholipase A1 (phosphatidylethanolamine, n-C12:0) (periplasm) | H2O + Phosphatidylethanolamine (didodecanoyl, n-C12:0) → 2-Acyl-sn-glycero-3-phosphoethanolamine (n-C12:0) + Dodecanoate (n-C12:0) + H+ | periplasm | - | - | -
Phospholipase A1 (phosphatidylethanolamine, n-C14:0) (periplasm) | H2O + Phosphatidylethanolamine (ditetradecanoyl, n-C14:0) → 2-Acyl-sn-glycero-3-phosphoethanolamine (n-C14:0) + H+ + Tetradecanoate (n-C14:0) | periplasm | - | - | -
Phospholipase A1 (phosphatidylethanolamine, n-C14:1) (periplasm) | H2O + Phosphatidylethanolamine (ditetradec-7-enoyl, n-C14:1) → 2-Acyl-sn-glycero-3-phosphoethanolamine (n-C14:1) + H+ + Tetradecenoate (n-C14:1) | periplasm | - | - | -
Phospholipase A1 (phosphatidylethanolamine, n-C16:0) (periplasm) | H2O + Phosphatidylethanolamine (dihexadecanoyl, n-C16:0) → 2-Acyl-sn-glycero-3-phosphoethanolamine (n-C16:0) + H+ + Hexadecanoate (n-C16:0) | periplasm | 3.1.1.32 | - | -
Phospholipase A1 (phosphatidylethanolamine, n-C16:1) (periplasm) | H2O + Phosphatidylethanolamine (dihexadec-9enoyl, n-C16:1) → 2-Acyl-sn-glycero-3-phosphoethanolamine (n-C16:1) + H+ + Hexadecenoate (n-C16:1) | periplasm | - | - | -
Phospholipase A1 (phosphatidylethanolamine, n-C18:0) (periplasm) | H2O + Phosphatidylethanolamine (dioctadecanoyl, n-C18:0) → 2-Acyl-sn-glycero-3-phosphoethanolamine (n-C18:0) + H+ + Octadecanoate (n-C18:0) | periplasm | 3.1.1.32 | - | -
Phospholipase A1 (phosphatidylethanolamine, n-C18:1) (periplasm) | H2O + Phosphatidylethanolamine (dioctadec-11-enoyl, n-C18:1) → 2-Acyl-sn-glycero-3-phosphoethanolamine (n-C18:1) + H+ + Octadecenoate (n-C18:1) | periplasm | - | - | -
Phospholipase A1 (phosphatidylglycerol, n-C12:0) (periplasm) | H2O + Phosphatidylglycerol (didodecanoyl, n-C12:0) → 2-Acyl-sn-glycero-3-phosphoglycerol (n-C12:0) + Dodecanoate (n-C12:0) + H+ | periplasm | - | - | -

Genes: WP_052010550.1, WP_052010551.1, WP_038325609.1, WP_038325705.1, WP_038326206.1, WP_042081926.1, WP_038322241.1, WP_038323729.1, WP_038322637.1, WP_038322581.1, WP_038325984.1